# Vitamin B6 metabolism - Marisediminicola antarctica
KEGG pathway mant00750
Organism: Marisediminicola antarctica (Prokaryotes > Bacteria > Actinomycetota > Marisediminicola)
The steps and any description are KEGG's general ones. This genome's genes are matched to them by orthology.
Class: Metabolism > Metabolism of cofactors and vitamins

[Reactions]
2-Oxo-3-hydroxy-4-phosphobutanoate <=> O-Phospho-4-hydroxy-L-threonine. O-Phospho-4-hydroxy-L-threonine + 2-Oxoglutarate <=> 2-Oxo-3-hydroxy-4-phosphobutanoate + L-Glutamate (R05085, EC 2.6.1.52). Catalysed by phosphoserine aminotransferase: BHD05_05600.
Pyridoxine phosphate => Pyridoxal phosphate. Pyridoxine phosphate + Oxygen <=> Hydrogen peroxide + Pyridoxal phosphate (R00278, EC 1.4.3.5). Catalysed by pyridoxamine 5'-phosphate oxidase: BHD05_00665, BHD05_08260.
D-Ribose 5-phosphate + D-Glyceraldehyde 3-phosphate + L-Glutamine => Pyridoxal phosphate. D-Ribose 5-phosphate + D-Glyceraldehyde 3-phosphate + L-Glutamine <=> Pyridoxal phosphate + L-Glutamate + 3 H2O + Orthophosphate (R10089, EC 4.3.3.6). Catalysed by pyridoxal 5'-phosphate synthase pdxS subunit: BHD05_10250; pyridoxal 5'-phosphate synthase pdxT subunit: BHD05_10255.
O-Phospho-4-hydroxy-L-threonine => 4-Hydroxy-L-threonine. O-Phospho-4-hydroxy-L-threonine + H2O <=> 4-Hydroxy-L-threonine + Orthophosphate (R05086, EC 4.2.3.1). Catalysed by threonine synthase: BHD05_08305.
Pyridoxine <=> Pyridoxal. Pyridoxine + Oxygen <=> Pyridoxal + Hydrogen peroxide (R01711, EC 1.4.3.5). Catalysed by pyridoxamine 5'-phosphate oxidase: BHD05_00665, BHD05_08260.
Pyridoxamine phosphate => Pyridoxal phosphate. Pyridoxamine phosphate + H2O + Oxygen <=> Pyridoxal phosphate + Ammonia + Hydrogen peroxide (R00277, EC 1.4.3.5). Catalysed by pyridoxamine 5'-phosphate oxidase: BHD05_00665, BHD05_08260.
Pyridoxamine <=> Pyridoxal. Pyridoxamine + H2O + Oxygen <=> Pyridoxal + Ammonia + Hydrogen peroxide (R01710, EC 1.4.3.5). Catalysed by pyridoxamine 5'-phosphate oxidase: BHD05_00665, BHD05_08260.

[Modules complete in this genome]
Pyridoxal phosphate biosynthesis, R5P + glyceraldehyde-3P + glutamine => pyridoxal-P (M00916)
